One subsystem of Gemmobacter-aquarius (paromita98/RECONSTRUCTION-OF-GENOME-SCALE-METABOLIC-MODEL), a genome-scale metabolic model of Paragemmobacter aquarius: 9 reactions and 6 genes.

1. Octanoyl-[acyl-carrier protein]:malonyl-[acyl-carrier-protein] C-acyltransferase (decarboxylating), EC 2.3.1.179, 2.3.1.41
   H+ + Octanoyl-ACP + Malonyl-acyl-carrierprotein- -> CO2 + 3-oxodecanoyl-acp + ACP  (cytosol)
   Genes: NZ_CP028918_1_1658668_1657700 or NZ_CP028918_1_1807571_1806372 or NZ_CP028918_1_2268821_2267562 or NZ_CP028918_1_2647274_2648494 or NZ_CP028918_1_2679812_2681389 or NZ_CP028918_1_485631_487130
   KEGG R04960; MetaNetX MNXR109251

2. acetyl-CoA:[acyl-carrier-protein] S-acetyltransferase, EC 2.3.1.180
   Acetyl-CoA + ACP <-> CoA + Acetyl-ACP  (cytosol)
   Genes: NZ_CP028918_1_1658668_1657700 or NZ_CP028918_1_2679812_2681389 or NZ_CP028918_1_485631_487130
   KEGG R01624; MetaNetX MNXR95376

3. Acyl-[acyl-carrier-protein]:malonyl-[acyl-carrier-protein] C-acyltransferase (decarboxylating), EC 2.3.1.179, 2.3.1.41
   H+ + Malonyl-acyl-carrierprotein- + Acetyl-ACP -> CO2 + Acetoacetyl-ACP + ACP  (cytosol)
   Genes: NZ_CP028918_1_1658668_1657700 or NZ_CP028918_1_1807571_1806372 or NZ_CP028918_1_2268821_2267562 or NZ_CP028918_1_2647274_2648494 or NZ_CP028918_1_2679812_2681389 or NZ_CP028918_1_485631_487130
   KEGG R04355; MetaNetX MNXR100912

4. Malonyl-CoA:[acyl-carrier-protein] S-malonyltransferase, EC 2.3.1.86
   Malonyl-CoA + ACP -> CoA + Malonyl-acyl-carrierprotein-  (cytosol)
   Genes: NZ_CP028918_1_2679812_2681389 or NZ_CP028918_1_485631_487130
   KEGG R01626; MetaNetX MNXR101421

5. Tetradecanoyl-[acyl-carrier protein]:malonyl-[acyl-carrier-protein] C-acyltransferase (decarboxylating), EC 2.3.1.179, 2.3.1.41
   H+ + Myristoyl-ACP + Malonyl-acyl-carrierprotein- -> CO2 + 3-oxohexadecanoyl-acp + ACP  (cytosol)
   Genes: NZ_CP028918_1_1658668_1657700 or NZ_CP028918_1_1807571_1806372 or NZ_CP028918_1_2268821_2267562 or NZ_CP028918_1_2647274_2648494 or NZ_CP028918_1_2679812_2681389 or NZ_CP028918_1_485631_487130
   KEGG R04968; MetaNetX MNXR109257

6. dodecanoyl-[acyl-carrier-protein]:malonyl-[acyl-carrier-protein] C-acyltransferase (decarboxylating), EC 2.3.1.179, 2.3.1.41
   H+ + Dodecanoyl-ACP + Malonyl-acyl-carrierprotein- -> CO2 + 3-oxotetradecanoyl-acp + ACP  (cytosol)
   Genes: NZ_CP028918_1_1658668_1657700 or NZ_CP028918_1_1807571_1806372 or NZ_CP028918_1_2268821_2267562 or NZ_CP028918_1_2647274_2648494 or NZ_CP028918_1_2679812_2681389 or NZ_CP028918_1_485631_487130
   KEGG R04726; MetaNetX MNXR109082

7. butyryl-[acyl-carrier protein]:malonyl-[acyl-carrier-protein] C-acyltransferase (decarboxylating), EC 2.3.1.179, 2.3.1.41
   H+ + Butyryl-ACP + Malonyl-acyl-carrierprotein- -> CO2 + 3-Oxohexanoyl-[acp] + ACP  (cytosol)
   Genes: NZ_CP028918_1_1658668_1657700 or NZ_CP028918_1_1807571_1806372 or NZ_CP028918_1_2268821_2267562 or NZ_CP028918_1_2647274_2648494 or NZ_CP028918_1_2679812_2681389 or NZ_CP028918_1_485631_487130
   KEGG R04952; MetaNetX MNXR109245

8. Decanoyl-[acyl-carrier protein]:malonyl-[acyl-carrier-protein] C-acyltransferase (decarboxylating), EC 2.3.1.179, 2.3.1.41
   H+ + Decanoyl-ACP + Malonyl-acyl-carrierprotein- -> CO2 + 3-oxododecanoyl-acp + ACP  (cytosol)
   Genes: NZ_CP028918_1_1658668_1657700 or NZ_CP028918_1_1807571_1806372 or NZ_CP028918_1_2268821_2267562 or NZ_CP028918_1_2647274_2648494 or NZ_CP028918_1_2679812_2681389 or NZ_CP028918_1_485631_487130
   KEGG R04963; MetaNetX MNXR109254

9. hexanoyl-[acyl-carrier protein]:malonyl-[acyl-carrier-protein] C-acyltransferase (decarboxylating), EC 2.3.1.179, 2.3.1.41
   H+ + Hexanoyl-ACP + Malonyl-acyl-carrierprotein- -> CO2 + 3-oxooctanoyl-acp + ACP  (cytosol)
   Genes: NZ_CP028918_1_1658668_1657700 or NZ_CP028918_1_1807571_1806372 or NZ_CP028918_1_2268821_2267562 or NZ_CP028918_1_2647274_2648494 or NZ_CP028918_1_2679812_2681389 or NZ_CP028918_1_485631_487130
   KEGG R04957; MetaNetX MNXR109248

Genes: NZ_CP028918_1_1658668_1657700, NZ_CP028918_1_1807571_1806372, NZ_CP028918_1_2268821_2267562, NZ_CP028918_1_2647274_2648494, NZ_CP028918_1_2679812_2681389, NZ_CP028918_1_485631_487130

Subsystem: PWY66-429